Tetrahydrofolate interconversion in Actinomadura mexicana

Class: One-carbon metabolism. Proteins placed by automatic annotation (unreviewed entries).

Member: glycine hydroxymethyltransferase (EC 2.1.2.1). Genes: glyA (SAMN06265355_101636, A0A238V0Z5), glyA (SAMN06265355_107388, A0A238ZPI9)
  (6R)-5,10-methylene-5,6,7,8-tetrahydrofolate + glycine + H2O = (6S)-5,6,7,8-tetrahydrofolate + L-serine [RHEA:15481]
Member: methylenetetrahydrofolate reductase (NADH) (EC 1.5.1.54); methylenetetrahydrofolate reductase [NAD(P)H] (EC 1.5.1.20). Genes: SAMN06265355_105305 (A0A238Y991)
  (6S)-5-methyl-5,6,7,8-tetrahydrofolate + NAD(+) = (6R)-5,10-methylene-5,6,7,8-tetrahydrofolate + NADH + H(+) [RHEA:19821]
Member: methylenetetrahydrofolate dehydrogenase (NADP(+)) (EC 1.5.1.5); methenyltetrahydrofolate cyclohydrolase (EC 3.5.4.9). Genes: folD (SAMN06265355_11278, A0A239CAU8)
  (6R)-5,10-methylene-5,6,7,8-tetrahydrofolate + NADP(+) = (6R)-5,10-methenyltetrahydrofolate + NADPH [RHEA:22812]
  (6R)-5,10-methenyltetrahydrofolate + H2O = (6R)-10-formyltetrahydrofolate + H(+) [RHEA:23700]
